Organism: Oryza glaberrima
Source: PlantRegMap (part 1 of 4)
Method: promoter motif matches that lie in conserved elements or pass the FunTFBS conservation filter

Targets with a functional binding site (FunTFBS) (1298):
ORGLA05G0099900, ORGLA02G0182300, ORGLA08G0047200, ORGLA08G0229400, ORGLA05G0209600, ORGLA08G0133400, ORGLA12G0018300, ORGLA03G0193800, ORGLA04G0143500, ORGLA04G0080900, ORGLA07G0098300, ORGLA07G0074800, ORGLA03G0325500, EPlOGLG00000038790, ORGLA01G0079500, ORGLA03G0286000, ORGLA11G0047900, EPlOGLG00000005912, ORGLA02G0112000, ORGLA06G0291500, ORGLA05G0017700, EPlOGLG00000032725, ORGLA10G0041100, ORGLA02G0047100, ORGLA01G0388800,
ORGLA02G0213200, EPlOGLG00000031062, EPlOGLG00000003865, ORGLA03G0022600, ORGLA05G0073900, ORGLA02G0054400, ORGLA03G0159500, ORGLA01G0337900, EPlOGLG00000035941, ORGLA07G0117000, EPlOGLG00000009007, ORGLA08G0024400, ORGLA04G0172100, EPlOGLG00000041040, EPlOGLG00000030454, EPlOGLG00000026350, ORGLA02G0179900, ORGLA06G0255900, ORGLA03G0245700, ORGLA06G0193100, ORGLA12G0099500, ORGLA09G0053200, ORGLA09G0179100, ORGLA11G0053700, ORGLA12G0161500,
ORGLA02G0021300, ORGLA05G0033500, ORGLA12G0060400, ORGLA08G0033200, ORGLA01G0366000, ORGLA09G0097400, EPlOGLG00000019907, ORGLA04G0153000, ORGLA01G0056900, ORGLA02G0127500, ORGLA01G0124400, ORGLA03G0023100, ORGLA02G0179400, EPlOGLG00000006568, EPlOGLG00000004901, ORGLA06G0264700, ORGLA12G0096300, ORGLA03G0345400, ORGLA12G0121800, ORGLA10G0001700, ORGLA09G0093700, ORGLA04G0164800, ORGLA09G0075900, ORGLA09G0124500, EPlOGLG00000017483,
ORGLA12G0148800, ORGLA10G0020400, ORGLA01G0249600, EPlOGLG00000019131, ORGLA03G0358700, ORGLA05G0145100, ORGLA07G0021600, ORGLA04G0132500, ORGLA05G0148100, ORGLA06G0147000, ORGLA06G0038300, ORGLA04G0260200, ORGLA03G0258400, ORGLA10G0108100, ORGLA06G0236400, EPlOGLG00000028563, ORGLA06G0168500, ORGLA07G0056500, ORGLA05G0210200, ORGLA02G0153500, ORGLA04G0104900, ORGLA08G0125400, ORGLA02G0349000, ORGLA07G0161800, ORGLA01G0059700,
EPlOGLG00000031454, ORGLA01G0086300, ORGLA09G0078100, ORGLA03G0366400, ORGLA05G0052100, EPlOGLG00000010051, EPlOGLG00000006532, ORGLA12G0155200, ORGLA10G0142000, ORGLA10G0146900, EPlOGLG00000004546, ORGLA04G0000400, ORGLA09G0116000, ORGLA03G0082800, ORGLA01G0115700, ORGLA05G0102100, ORGLA02G0292300, EPlOGLG00000037306, ORGLA08G0032200, ORGLA01G0078800, ORGLA11G0147700, ORGLA12G0025100, ORGLA03G0055500, ORGLA05G0241200, EPlOGLG00000017152,
ORGLA05G0133400, EPlOGLG00000033844, ORGLA02G0295000, ORGLA12G0087600, EPlOGLG00000033831, ORGLA01G0127600, ORGLA12G0203700, ORGLA07G0056400, ORGLA05G0196200, ORGLA11G0007600, EPlOGLG00000013066, ORGLA07G0181200, EPlOGLG00000009540, EPlOGLG00000008000, ORGLA06G0235200, ORGLA03G0241900, ORGLA02G0005900, ORGLA10G0082100, ORGLA05G0202100, ORGLA04G0138000, ORGLA03G0382900, ORGLA06G0210300, ORGLA07G0016300, EPlOGLG00000020343, ORGLA12G0001700,
ORGLA12G0093000, EPlOGLG00000004516, ORGLA06G0145400, ORGLA11G0215600, ORGLA05G0097800, EPlOGLG00000025030, ORGLA05G0166700, ORGLA02G0177600, ORGLA05G0182600, ORGLA04G0092600, ORGLA03G0213200, EPlOGLG00000034099, EPlOGLG00000001357, EPlOGLG00000035315, EPlOGLG00000028880, ORGLA07G0115200, ORGLA07G0110700, ORGLA06G0298000, ORGLA03G0079900, EPlOGLG00000004770, ORGLA12G0089700, ORGLA06G0007900, ORGLA04G0232300, ORGLA09G0165100, ORGLA11G0052400,
ORGLA12G0174200, ORGLA08G0001900, ORGLA11G0045100, ORGLA03G0063500, ORGLA01G0160800, ORGLA06G0232100, ORGLA06G0195700, ORGLA12G0106300, ORGLA08G0113100, ORGLA02G0315100, EPlOGLG00000009647, ORGLA02G0160600, EPlOGLG00000037501, ORGLA04G0043100, ORGLA03G0416600, ORGLA03G0355200, ORGLA09G0114100, ORGLA12G0012000, ORGLA03G0047100, ORGLA09G0089500, ORGLA08G0189400, ORGLA05G0021300, ORGLA11G0181000, EPlOGLG00000030823, ORGLA03G0070400,
ORGLA09G0153200, ORGLA07G0162400, ORGLA11G0028800, ORGLA11G0086800, ORGLA06G0064600, ORGLA02G0314800, EPlOGLG00000001673, EPlOGLG00000016413, ORGLA04G0065500, ORGLA01G0165700, ORGLA09G0096400, ORGLA02G0113200, ORGLA03G0160600, ORGLA12G0158500, ORGLA05G0059900, ORGLA08G0003700, ORGLA11G0040200, ORGLA05G0129700, ORGLA08G0190400, ORGLA06G0003100, EPlOGLG00000028022, ORGLA10G0092500, ORGLA02G0145500, ORGLA03G0082400, EPlOGLG00000024163,
ORGLA07G0167500, ORGLA11G0172300, ORGLA12G0054700, ORGLA01G0396500, ORGLA06G0121600, ORGLA02G0288600, ORGLA01G0269400, ORGLA03G0225600, ORGLA08G0062000, ORGLA07G0075600, ORGLA02G0224800, ORGLA01G0000500, EPlOGLG00000020689, ORGLA09G0120000, ORGLA02G0157500, ORGLA02G0300200, EPlOGLG00000016703, ORGLA04G0165800, ORGLA03G0339800, ORGLA03G0065800, EPlOGLG00000034486, ORGLA04G0266900, ORGLA07G0117100, ORGLA05G0173800, EPlOGLG00000014933,
EPlOGLG00000010509, ORGLA03G0047000, ORGLA07G0164500, TOP6A, EPlOGLG00000003815, ORGLA04G0140700, ORGLA02G0030800, ORGLA03G0349100, ORGLA07G0262800, ORGLA06G0176700, ORGLA06G0161400, ORGLA10G0098400, ORGLA08G0225200, EPlOGLG00000001799, ORGLA09G0125600, EPlOGLG00000006988, EPlOGLG00000003551, ORGLA05G0197100, ORGLA09G0117600, ORGLA09G0062200, ORGLA04G0139800, ORGLA06G0204900, ORGLA02G0176300, ORGLA10G0009200, EPlOGLG00000036144,
ORGLA01G0316000, ORGLA04G0151600, ORGLA05G0141100, ORGLA07G0096000, ORGLA10G0131700, EPlOGLG00000031484, ORGLA12G0117300, ORGLA09G0090800, ORGLA06G0135900, EPlOGLG00000012930, ORGLA04G0257900, ORGLA01G0300900, ORGLA10G0043400, ORGLA04G0131700, ORGLA02G0177800, ORGLA05G0026600, ORGLA01G0308900, ORGLA07G0142100, ORGLA06G0015600, ORGLA04G0006000, ORGLA05G0126300, ORGLA12G0041300, EPlOGLG00000026521, ORGLA07G0264300, EPlOGLG00000039380,
ORGLA07G0065600, ORGLA01G0026000, ORGLA07G0185700, ORGLA01G0359100, EPlOGLG00000019092, ORGLA02G0227500, EPlOGLG00000016461, ORGLA09G0060700, ORGLA10G0024800, ORGLA08G0121200, ORGLA05G0181100, ORGLA01G0176100, ORGLA04G0174400, ORGLA11G0208800, ORGLA05G0123400, ORGLA03G0308100, ORGLA03G0064500, ORGLA03G0360200, ORGLA05G0147100, ORGLA09G0033900, ORGLA03G0074400, ORGLA06G0235100, ORGLA06G0090900, ORGLA03G0027300, ORGLA11G0158900,
EPlOGLG00000036147, EPlOGLG00000016142, EPlOGLG00000017003, EPlOGLG00000035970, EPlOGLG00000040986, ORGLA02G0044000, EPlOGLG00000036140, ORGLA02G0095500, EPlOGLG00000001205, EPlOGLG00000018472, ORGLA08G0058400, ORGLA12G0165200, ORGLA12G0084000, ORGLA06G0200700, ORGLA12G0051500, ORGLA02G0220300, ORGLA02G0064400, ORGLA03G0370900, ORGLA06G0152200, ORGLA04G0215000, ORGLA03G0312400, ORGLA07G0112900, ORGLA07G0118400, ORGLA02G0177200, ORGLA04G0201100,
ORGLA01G0154800, EPlOGLG00000001993, ORGLA04G0138200, EPlOGLG00000037280, EPlOGLG00000031512, ORGLA01G0235300, ORGLA02G0037800, ORGLA05G0217300, ORGLA02G0141200, EPlOGLG00000001218, ORGLA02G0221700, EPlOGLG00000014954, ORGLA09G0078300, ORGLA12G0196900, EPlOGLG00000026806, ORGLA09G0164200, ORGLA05G0174300, EPlOGLG00000021076, ORGLA02G0073500, ORGLA03G0009000, ORGLA01G0150100, ORGLA08G0135500, ORGLA02G0086700, ORGLA04G0098800, ORGLA11G0032600,
ORGLA06G0053700, ORGLA07G0208200, ORGLA08G0076900, EPlOGLG00000033604, ORGLA07G0255600, ORGLA11G0010000, ORGLA01G0293500, ORGLA08G0034700, ORGLA05G0214000, ORGLA01G0247300, ORGLA10G0139300, ORGLA04G0035400, ORGLA04G0196900, EPlOGLG00000001913, ORGLA11G0156500, EPlOGLG00000033254, ORGLA01G0184800, ORGLA08G0132300, ORGLA08G0181300, ORGLA09G0056800, ORGLA09G0138900, ORGLA06G0010200, ORGLA04G0084300, ORGLA10G0130600, ORGLA06G0277800,
ORGLA10G0141400, ORGLA02G0018400, ORGLA09G0074000, ORGLA02G0288200, ORGLA03G0379900, ORGLA05G0116000, ORGLA08G0136600, EPlOGLG00000026503, ORGLA03G0067100, ORGLA06G0223400, ORGLA11G0218900, ORGLA05G0048100, ORGLA10G0099700, ORGLA05G0142500, ORGLA04G0085600, EPlOGLG00000005616, ORGLA05G0126700, ORGLA05G0037800, ORGLA12G0162600, ORGLA06G0161800, ORGLA03G0343700, ORGLA07G0186900, EPlOGLG00000036158, ORGLA04G0130400, ORGLA06G0172500,
ORGLA01G0209000, ORGLA11G0117800, ORGLA10G0126900, ORGLA04G0004100, EPlOGLG00000034337, EPlOGLG00000016600, EPlOGLG00000020074, ORGLA07G0188900, EPlOGLG00000037469, ORGLA06G0118800, ORGLA02G0118500, ORGLA11G0143000, ORGLA07G0053600, ORGLA07G0160200, ORGLA02G0324200, ORGLA12G0032900, ORGLA07G0150100, ORGLA02G0056800, ORGLA01G0299400, ORGLA08G0226400, ORGLA10G0034600, ORGLA11G0110600, EPlOGLG00000012546, ORGLA10G0074100, ORGLA07G0173000,
ORGLA03G0218800, ORGLA02G0054200, ORGLA03G0243800, ORGLA03G0285200, ORGLA10G0028700, ORGLA03G0069500, ORGLA10G0062200, ORGLA02G0272600, ORGLA07G0216900, EPlOGLG00000003164, EPlOGLG00000024264, ORGLA05G0033200, ORGLA06G0023500, ORGLA03G0001600, ORGLA05G0124100, ORGLA12G0080400, ORGLA09G0121300, EPlOGLG00000032170, ORGLA09G0086700, EPlOGLG00000007835, ORGLA02G0356800, ORGLA07G0188400, ORGLA06G0171700, ORGLA10G0088000, EPlOGLG00000034243,
ORGLA01G0046800, ORGLA01G0095900, ORGLA07G0038800, ORGLA06G0091300, ORGLA08G0069500, ORGLA10G0101300, ORGLA06G0022600, ORGLA07G0072400, ORGLA08G0081600, ORGLA08G0185300, ORGLA01G0116500, ORGLA03G0313300, ORGLA03G0389100, ORGLA12G0161400, ORGLA04G0118500, EPlOGLG00000020223, ORGLA01G0023800, ORGLA03G0030000, ORGLA01G0336000, ORGLA10G0140700, EPlOGLG00000019815, EPlOGLG00000038227, ORGLA06G0166400, Ogl11g0039H06_23, ORGLA07G0123200,
ORGLA01G0058400, ORGLA03G0042000, ORGLA09G0095100, ORGLA04G0229600, ORGLA07G0024500, ORGLA01G0153700, ORGLA04G0245100, ORGLA03G0198100, ORGLA02G0176500, ORGLA07G0021700, ORGLA12G0043000, EPlOGLG00000024591, ORGLA03G0164200, ORGLA01G0122000, ORGLA07G0101900, ORGLA01G0300800, ORGLA05G0187800, ORGLA08G0143900, ORGLA01G0344100, ORGLA07G0217200, ORGLA01G0207600, ORGLA10G0115700, ORGLA07G0004600, ORGLA05G0191500, ORGLA02G0261800,
ORGLA07G0127700, ORGLA06G0231000, ORGLA01G0287900, ORGLA08G0222700, ORGLA06G0103100, EPlOGLG00000033655, ORGLA03G0210800, ORGLA01G0101400, ORGLA07G0100900, ORGLA03G0360100, ORGLA09G0130700, ORGLA12G0121100, ORGLA03G0073500, EPlOGLG00000004225, ORGLA11G0162000, ORGLA06G0128300, EPlOGLG00000001518, ORGLA12G0194100, ORGLA02G0127600, ORGLA06G0042600, EPlOGLG00000001866, ORGLA07G0038200, ORGLA02G0282500, ORGLA09G0104500, ORGLA07G0152700,
ORGLA07G0177500, ORGLA03G0090400, ORGLA11G0022700, ORGLA04G0195900, ORGLA11G0220300, ORGLA03G0018900, ORGLA06G0226900, ORGLA02G0298900, ORGLA04G0117800, ORGLA01G0144100, ORGLA02G0356000, ORGLA06G0156300, EPlOGLG00000031692, ORGLA06G0037700, ORGLA01G0200000, ORGLA03G0197100, ORGLA01G0382100, ORGLA01G0042200, ORGLA05G0241900, ORGLA05G0184900, EPlOGLG00000018606, EPlOGLG00000033769, ORGLA04G0099000, ORGLA07G0025300, ORGLA01G0006000,
ORGLA06G0044000, ORGLA11G0034000, ORGLA09G0040400, ORGLA10G0119200, ORGLA08G0178500, ORGLA04G0219300, ORGLA06G0060300, ORGLA01G0054100, ORGLA04G0081300, ORGLA12G0058000, ORGLA03G0382600, ORGLA01G0072800, ORGLA05G0176700, ORGLA09G0148000, ORGLA12G0119000, ORGLA06G0188300, EPlOGLG00000034569, EPlOGLG00000011619, ORGLA08G0223600, ORGLA12G0201800, ORGLA01G0232300, ORGLA02G0092200, ORGLA10G0109300, ORGLA03G0234600, EPlOGLG00000002644,
ORGLA02G0186700, ORGLA04G0203600, ORGLA08G0136500, ORGLA02G0065000, ORGLA02G0209900, ORGLA10G0107600, ORGLA08G0063700, ORGLA05G0153600, ORGLA01G0347500, ORGLA04G0070300, ORGLA05G0027800, ORGLA06G0289200, EPlOGLG00000005006, ORGLA01G0328400, EPlOGLG00000033623, ORGLA12G0170700, ORGLA02G0312900, ORGLA08G0063300, ORGLA06G0089200, ORGLA02G0192400, ORGLA05G0088400, EPlOGLG00000017485, EPlOGLG00000021342, ORGLA02G0322600, ORGLA08G0080500,
EPlOGLG00000032597, ORGLA07G0070500, ORGLA06G0032700, ORGLA03G0200000, ORGLA01G0293000, EPlOGLG00000034454, ORGLA01G0119500, ORGLA02G0081700, ORGLA10G0033200, ORGLA01G0330600, ORGLA03G0172500, ORGLA05G0072000, EPlOGLG00000009604, ORGLA02G0029700, ORGLA10G0084100, ORGLA04G0262800, ORGLA01G0148000, ORGLA10G0029800, EPlOGLG00000030473, ORGLA04G0062300, ORGLA05G0206600, ORGLA12G0008500, EPlOGLG00000033151, EPlOGLG00000004044, EPlOGLG00000031703,
EPlOGLG00000015667, ORGLA03G0264800, EPlOGLG00000007509, ORGLA07G0096800, EPlOGLG00000025425, ORGLA03G0355500, ORGLA12G0207600, ORGLA09G0137300, EPlOGLG00000020125, ORGLA03G0380200, ORGLA01G0195000, ORGLA11G0212100, EPlOGLG00000011643, ORGLA04G0191400, EPlOGLG00000024010, ORGLA04G0004800, ORGLA03G0067900, ORGLA09G0075500, ORGLA08G0028000, ORGLA02G0323200, ORGLA02G0206000, EPlOGLG00000025449, ORGLA04G0152900, ORGLA12G0182000, ORGLA04G0223700,
ORGLA11G0123900, ORGLA02G0035600, ORGLA06G0151700, ORGLA03G0238400, EPlOGLG00000027062, ORGLA08G0224500, ORGLA02G0192700, ORGLA10G0082500, ORGLA05G0169200, EPlOGLG00000038373, EPlOGLG00000036320, ORGLA02G0045400, ORGLA11G0005800, ORGLA05G0045100, ORGLA04G0247200, ORGLA11G0032400, ORGLA08G0018000, ORGLA12G0031500, ORGLA05G0060100, ORGLA07G0086000, ORGLA02G0070700, ORGLA05G0245400, ORGLA12G0099700, EPlOGLG00000018492, ORGLA03G0379800,
EPlOGLG00000018182, ORGLA04G0259200, EPlOGLG00000025482, ORGLA07G0036000, ORGLA09G0118500, ORGLA05G0171500, ORGLA04G0213500, ORGLA03G0403900, ORGLA06G0118200, ORGLA05G0138000, EPlOGLG00000001825, ORGLA02G0041400, ORGLA07G0122900, ORGLA07G0040500, ORGLA07G0001100, ORGLA03G0261400, EPlOGLG00000000994, ORGLA01G0148700, ORGLA02G0101900, ORGLA08G0163400, ORGLA03G0393900, EPlOGLG00000033111, ORGLA11G0213700, ORGLA01G0104200, ORGLA01G0149100,
ORGLA08G0050700, ORGLA01G0182300, ORGLA10G0052300, EPlOGLG00000039788, ORGLA04G0239100, EPlOGLG00000023564, ORGLA07G0027500, ORGLA07G0071000, EPlOGLG00000013336, ORGLA01G0034500, ORGLA07G0072100, ORGLA04G0067600, EPlOGLG00000031610, ORGLA03G0133500, EPlOGLG00000026681, ORGLA05G0234400, ORGLA09G0099300, ORGLA11G0080500, EPlOGLG00000001175, ORGLA02G0015900, ORGLA07G0227500, ORGLA01G0358700, ORGLA06G0165600, ORGLA07G0216800, ORGLA06G0109300,
ORGLA11G0116500, EPlOGLG00000025442, ORGLA10G0030100, ORGLA03G0085100, EPlOGLG00000003914, EPlOGLG00000034379, ORGLA03G0017900, ORGLA06G0075500, EPlOGLG00000026975, EPlOGLG00000013794, ORGLA07G0033000, ORGLA07G0147000, EPlOGLG00000031404, ORGLA03G0197200, ORGLA12G0166300, ORGLA04G0218300, ORGLA02G0284900, ORGLA02G0300400, EPlOGLG00000011243, ORGLA01G0126000, ORGLA02G0036900, ORGLA06G0064700, ORGLA02G0029600, ORGLA10G0010500, EPlOGLG00000034636,
ORGLA06G0077800, ORGLA02G0047300, ORGLA01G0013600, ORGLA09G0181300, ORGLA01G0382900, ORGLA08G0029600, ORGLA09G0147900, ORGLA03G0306200, ORGLA06G0018400, ORGLA05G0218900, ORGLA09G0128500, ORGLA02G0232200, ORGLA03G0177900, ORGLA12G0132700, ORGLA03G0227400, ORGLA03G0386900, ORGLA09G0164100, ORGLA01G0239300, ORGLA09G0063900, ORGLA10G0146800, ORGLA02G0154100, ORGLA06G0062400, ORGLA07G0123900, ORGLA04G0240200, ORGLA06G0059900,
ORGLA03G0199800, ORGLA04G0165600, EPlOGLG00000040014, EPlOGLG00000003743, EPlOGLG00000003148, ORGLA02G0090000, ORGLA05G0229900, ORGLA02G0141000, ORGLA02G0081000, ORGLA02G0077500, eif(iso)4g, ORGLA05G0166600, ORGLA03G0227600, ORGLA01G0058800, ORGLA12G0049300, ORGLA02G0034200, ORGLA07G0030800, ORGLA02G0128600, ORGLA02G0285000, EPlOGLG00000017726, ORGLA01G0368600, ORGLA05G0060300, ORGLA10G0071600, ORGLA08G0191700, ORGLA12G0162900,
ORGLA07G0167600, ORGLA03G0404100, ORGLA03G0019400, EPlOGLG00000037311, EPlOGLG00000017575, ORGLA02G0137900, EPlOGLG00000033449, ORGLA06G0058800, ORGLA03G0236100, ORGLA02G0077900, ORGLA12G0043300, ORGLA03G0349200, ORGLA05G0011400, ORGLA03G0007600, ORGLA08G0139500, ORGLA03G0356500, ORGLA03G0136400, ORGLA05G0207300, ORGLA07G0141300, ORGLA04G0139000, ORGLA08G0177200, ORGLA09G0166900, ORGLA04G0244500, ORGLA09G0154600, ORGLA08G0023600,
ORGLA01G0335900, ORGLA11G0135500, ORGLA04G0254400, ORGLA01G0263400, ORGLA02G0034300, ORGLA01G0218100, ORGLA12G0151100, ORGLA12G0140600, ORGLA03G0381600, EPlOGLG00000011247, ORGLA04G0212400, ORGLA09G0115800, ORGLA06G0264800, ORGLA05G0191800, ORGLA06G0253400, ORGLA01G0402900, ORGLA01G0310900, ORGLA06G0035000, ORGLA03G0215600, ORGLA11G0063800, ORGLA07G0177700, ORGLA12G0008100, EPlOGLG00000026936, ORGLA09G0155500, ORGLA07G0187600,
ORGLA06G0195300, EPlOGLG00000004350, ORGLA09G0040700, ORGLA12G0199000, ORGLA07G0170600, ORGLA01G0056000, ORGLA12G0150500, ORGLA03G0409900, EPlOGLG00000016544, ORGLA09G0085800, EPlOGLG00000018117, ORGLA01G0136200, ORGLA01G0232600, ORGLA05G0173700, ORGLA07G0147500, EPlOGLG00000039665, ORGLA06G0042200, ORGLA03G0152800, ORGLA03G0279300, ORGLA01G0249100, ORGLA04G0221700, ORGLA02G0299000, EPlOGLG00000001784, ORGLA04G0063800, ORGLA11G0142000,
MENG, EPlOGLG00000027979, ORGLA07G0012700, EPlOGLG00000034094, ORGLA02G0309900, ORGLA04G0176600, ORGLA06G0189000, ORGLA07G0174300, EPlOGLG00000008010, ORGLA03G0350200, ORGLA03G0309200, ORGLA10G0090200, ORGLA06G0005200, ORGLA01G0066900, EPlOGLG00000041104, EPlOGLG00000025430, ORGLA05G0080900, ORGLA02G0240900, ORGLA11G0108600, ORGLA07G0208900, ORGLA12G0034700, EPlOGLG00000024413, ORGLA11G0068600, ORGLA03G0383000, ORGLA04G0192800,
EPlOGLG00000010111, ORGLA04G0246700, ORGLA03G0109900, ORGLA02G0270700, ORGLA02G0264500, EPlOGLG00000035002, ORGLA05G0043800, ORGLA06G0206300, ORGLA04G0221000, ORGLA05G0182500, ORGLA07G0249600, ORGLA01G0044500, ORGLA05G0047200, ORGLA01G0343600, ORGLA02G0014600, ORGLA06G0177300, ORGLA03G0379700, ORGLA11G0112800, ORGLA08G0185500, ORGLA07G0263000, ORGLA01G0224200, ORGLA10G0129600, ORGLA03G0125200, ORGLA05G0050500, ORGLA01G0199700,
ORGLA05G0019400, ORGLA03G0323000, ORGLA02G0273600, ORGLA03G0034400, ORGLA01G0052900, ORGLA11G0017400, EPlOGLG00000020188, ORGLA01G0341800, ORGLA12G0140300, ORGLA06G0014600, ORGLA12G0025700, ORGLA01G0234500, ORGLA01G0282900, EPlOGLG00000013872, ORGLA02G0285200, ORGLA12G0154700, ORGLA09G0135700, ORGLA04G0121400, ORGLA05G0132100, ORGLA08G0033600, ORGLA11G0136300, ORGLA05G0067400, EPlOGLG00000041030, ORGLA07G0073800, ORGLA03G0248600,
ORGLA04G0268400, ORGLA02G0122800, ORGLA04G0128500, ORGLA07G0030700, ORGLA10G0005400, ORGLA05G0193600, ORGLA02G0195700, ORGLA01G0183000, ORGLA03G0196200, ORGLA02G0332200, ORGLA07G0047500, EPlOGLG00000038261, ORGLA03G0015800, ORGLA03G0293100, EPlOGLG00000035849, ORGLA12G0068300, ORGLA01G0208000, EPlOGLG00000033956, ORGLA05G0076900, ORGLA04G0132300, ORGLA08G0230800, ORGLA01G0154900, ORGLA08G0189900, EPlOGLG00000029961, ORGLA11G0115000,
ORGLA07G0084800, ORGLA07G0207400, ORGLA07G0051500, ORGLA12G0167300, ORGLA10G0138200, ORGLA09G0065200, ORGLA09G0068400, EPlOGLG00000026200, ORGLA01G0124500, ORGLA04G0029100, ORGLA11G0060100, ORGLA02G0074600, ORGLA08G0003600, EPlOGLG00000001676, ORGLA08G0065900, ORGLA09G0045300, ORGLA08G0140900, ORGLA01G0035900, ORGLA10G0078800, EPlOGLG00000028608, EPlOGLG00000016847, ORGLA05G0030500, ORGLA08G0052300, ORGLA03G0262800, ORGLA03G0041300,
ORGLA01G0022700, ORGLA10G0102800, EPlOGLG00000012533, EPlOGLG00000011524, ORGLA04G0083300, ORGLA01G0099900, ORGLA09G0076000, ORGLA12G0127700, ORGLA02G0085600, ORGLA06G0032800, ORGLA10G0114500, EPlOGLG00000032247, ORGLA01G0149000, ORGLA05G0021100, ORGLA02G0154000, ORGLA04G0254200, EPlOGLG00000019591, ORGLA01G0008300, EPlOGLG00000027770, ORGLA05G0120100, EPlOGLG00000003114, ORGLA03G0380500, ORGLA11G0156400, ORGLA10G0125700, ORGLA03G0144000,
ORGLA04G0270500, ORGLA01G0050000, ORGLA08G0046700, ORGLA05G0127500, ORGLA02G0160800, ORGLA08G0229300, ORGLA12G0153600, ORGLA03G0147900, ORGLA01G0224100, ORGLA01G0054500, ORGLA06G0103300, ORGLA08G0093900, ORGLA03G0175000, ORGLA02G0202200, ORGLA05G0058900, ORGLA07G0058500, ORGLA03G0069600, ORGLA08G0089500, ORGLA03G0231500, ORGLA10G0061400, ORGLA12G0094100, ORGLA02G0136800, ORGLA08G0144100, EPlOGLG00000015030, EPlOGLG00000016904,
ORGLA12G0184800, ORGLA03G0346400, ORGLA02G0180600, ORGLA07G0009100, ORGLA03G0161300, ORGLA04G0112300, ORGLA08G0090500, ORGLA03G0217700, ORGLA09G0104400, EPlOGLG00000025084, ORGLA09G0075600, EPlOGLG00000034238, ORGLA02G0053300, ORGLA07G0082700, ORGLA04G0259800, ORGLA03G0313900, ORGLA01G0176200, ORGLA06G0049600, ORGLA06G0222100, EPlOGLG00000030194, EPlOGLG00000002329, ORGLA11G0189300, ORGLA02G0073400, ORGLA10G0005500, ORGLA06G0171800,
ORGLA07G0254300, ORGLA12G0165400, EPlOGLG00000025401, EPlOGLG00000033569, ORGLA06G0194300, ORGLA07G0167400, ORGLA06G0241100, EPlOGLG00000003149, ORGLA09G0006500, ORGLA01G0046300, ORGLA05G0039500, ORGLA09G0070700, ORGLA03G0293400, ORGLA02G0191500, ORGLA06G0211000, ORGLA01G0342200, EPlOGLG00000013864, ORGLA02G0009900, ORGLA06G0158500, ORGLA06G0288800, ORGLA10G0103600, ORGLA05G0062700, ORGLA05G0053200, ORGLA03G0051700, ORGLA06G0196900,
ORGLA03G0274700, EPlOGLG00000020017, ORGLA03G0010400, ORGLA10G0053100, ORGLA08G0159300, EPlOGLG00000040017, ORGLA03G0163100, ORGLA07G0187000, ORGLA07G0001300, ORGLA10G0064800, ORGLA05G0218600, EPlOGLG00000036171, ORGLA02G0263100, ORGLA12G0001500, ORGLA12G0149100, EPlOGLG00000041173, ORGLA02G0051300, ORGLA03G0265300, ORGLA06G0023400, ORGLA12G0144600, ORGLA01G0353400, EPlOGLG00000001856, ORGLA03G0061600, ORGLA12G0035500, ORGLA08G0131000,
ORGLA08G0093600, ORGLA07G0248000, ORGLA02G0274900, ORGLA05G0130000, ORGLA01G0316900, EPlOGLG00000002196, EPlOGLG00000018500, ORGLA08G0177500, ORGLA08G0170900, ORGLA04G0031700, ORGLA06G0200100, ORGLA01G0359900, ORGLA03G0131400, ORGLA08G0038800, ORGLA01G0363600, ORGLA12G0183800, EPlOGLG00000041002, ORGLA02G0012700, ORGLA04G0212800, EPlOGLG00000031371, ORGLA02G0114300, ORGLA01G0387800, ORGLA11G0008400, ORGLA03G0021000, ORGLA02G0040800,
ORGLA06G0199500, ORGLA09G0150400, EPlOGLG00000020313, ORGLA03G0002100, EPlOGLG00000038163, EPlOGLG00000025443, EPlOGLG00000027134, ORGLA06G0001000, ORGLA03G0417300, ORGLA03G0090300, EPlOGLG00000036149, ORGLA03G0067300, ORGLA02G0015500, EPlOGLG00000024559, EPlOGLG00000022584, ORGLA06G0155600, ORGLA12G0098800, ORGLA02G0179500, ORGLA07G0235500, ORGLA08G0067200, ORGLA06G0024600, ORGLA06G0123700, ORGLA08G0097900, ORGLA01G0180000, ORGLA06G0017300,
ORGLA06G0202700, ORGLA02G0066700, EPlOGLG00000020232, ORGLA11G0022600, ORGLA02G0109900, ORGLA05G0054900, ORGLA12G0161800, ORGLA04G0052100, ORGLA01G0063000, ORGLA03G0287300, ORGLA06G0172000, ORGLA04G0176400, ORGLA10G0092600, ORGLA02G0232700, ORGLA06G0229400, ORGLA11G0134500, ORGLA04G0146900, ORGLA11G0019100, ORGLA02G0014000, ORGLA11G0209200, ORGLA06G0072600, EPlOGLG00000039591, ORGLA03G0021600, ORGLA01G0248200, ORGLA03G0297000,
EPlOGLG00000025720, ORGLA05G0012200, EPlOGLG00000031725, ORGLA03G0265000, ORGLA06G0293000, ORGLA01G0071300, ORGLA11G0178000, ORGLA03G0269500, EPlOGLG00000024288, ORGLA01G0334900, ORGLA04G0253800, ORGLA05G0054000, ORGLA03G0175100, ORGLA06G0200900, EPlOGLG00000041022, ORGLA04G0177700, ORGLA09G0184300, ORGLA01G0010500, ORGLA05G0016800, ORGLA09G0004200, ORGLA01G0371100, ORGLA10G0109800, ORGLA12G0002000, ORGLA02G0179800, EPlOGLG00000034559,
ORGLA05G0226500, ORGLA01G0078900, ORGLA04G0160800, ORGLA05G0176300, ORGLA07G0112200, ORGLA07G0041200, EPlOGLG00000016484, ORGLA03G0223400, ORGLA03G0088700, ORGLA02G0332300, ORGLA12G0107000, ORGLA11G0034100, ORGLA07G0216400, ORGLA08G0059200, ORGLA10G0094200, ORGLA04G0056900, ORGLA05G0218300, ORGLA09G0089900, ORGLA03G0129500, ORGLA03G0382700, ORGLA01G0241200, EPlOGLG00000026961, ORGLA02G0194000, EPlOGLG00000005546, ORGLA11G0011800,
ORGLA06G0080500, EPlOGLG00000025266, ORGLA06G0276800, ORGLA01G0391100, ORGLA03G0081900, ORGLA12G0166800, ORGLA08G0224400, EPlOGLG00000031835, ORGLA07G0147400, ORGLA05G0030200, ORGLA06G0056800, ORGLA12G0161100, ORGLA12G0037200, ORGLA10G0014500, EPlOGLG00000040697, ORGLA05G0093300, ORGLA03G0075700, ORGLA02G0302400, ORGLA11G0023200, EPlOGLG00000026967, ORGLA04G0230600, ORGLA02G0104200, ORGLA02G0311000

Targets with a motif in a conserved element (5196):
eif(iso)4g EPlOGLG00000000050 EPlOGLG00000000116 EPlOGLG00000000789 EPlOGLG00000000827 EPlOGLG00000000829 EPlOGLG00000000855 EPlOGLG00000001023 EPlOGLG00000001171 EPlOGLG00000001255 EPlOGLG00000001505 EPlOGLG00000001558 EPlOGLG00000001585 EPlOGLG00000001591 EPlOGLG00000001601 EPlOGLG00000001615 EPlOGLG00000001627 EPlOGLG00000001635 EPlOGLG00000001660 EPlOGLG00000001737 EPlOGLG00000001785 EPlOGLG00000001787 EPlOGLG00000001788 EPlOGLG00000001795 EPlOGLG00000001800
EPlOGLG00000001811 EPlOGLG00000001821 EPlOGLG00000001823 EPlOGLG00000001832 EPlOGLG00000001839 EPlOGLG00000001857 EPlOGLG00000001858 EPlOGLG00000001874 EPlOGLG00000001881 EPlOGLG00000001888 EPlOGLG00000001897 EPlOGLG00000001899 EPlOGLG00000001920 EPlOGLG00000001934 EPlOGLG00000001940 EPlOGLG00000001945 EPlOGLG00000001976 EPlOGLG00000001985 EPlOGLG00000001995 EPlOGLG00000002099 EPlOGLG00000002101 EPlOGLG00000002103 EPlOGLG00000002104 EPlOGLG00000002153 EPlOGLG00000002177
EPlOGLG00000002214 EPlOGLG00000002244 EPlOGLG00000002267 EPlOGLG00000002278 EPlOGLG00000002299 EPlOGLG00000002308 EPlOGLG00000002327 EPlOGLG00000002351 EPlOGLG00000002367 EPlOGLG00000002555 EPlOGLG00000002558 EPlOGLG00000002584 EPlOGLG00000002636 EPlOGLG00000002666 EPlOGLG00000002782 EPlOGLG00000002929 EPlOGLG00000003057 EPlOGLG00000003059 EPlOGLG00000003082 EPlOGLG00000003098 EPlOGLG00000003103 EPlOGLG00000003108 EPlOGLG00000003139 EPlOGLG00000003160 EPlOGLG00000003163
EPlOGLG00000003178 EPlOGLG00000003179 EPlOGLG00000003595 EPlOGLG00000003920 EPlOGLG00000004008 EPlOGLG00000004011 EPlOGLG00000004061 EPlOGLG00000004092 EPlOGLG00000004103 EPlOGLG00000004126 EPlOGLG00000004143 EPlOGLG00000004256 EPlOGLG00000004306 EPlOGLG00000004324 EPlOGLG00000004421 EPlOGLG00000004454 EPlOGLG00000004460 EPlOGLG00000004463 EPlOGLG00000004466 EPlOGLG00000004717 EPlOGLG00000004797 EPlOGLG00000004846 EPlOGLG00000004877 EPlOGLG00000004952 EPlOGLG00000004966
EPlOGLG00000004974 EPlOGLG00000005099 EPlOGLG00000005102 EPlOGLG00000005324 EPlOGLG00000005525 EPlOGLG00000005605 EPlOGLG00000005643 EPlOGLG00000005651 EPlOGLG00000005652 EPlOGLG00000005662 EPlOGLG00000005672 EPlOGLG00000005716 EPlOGLG00000005718 EPlOGLG00000005777 EPlOGLG00000005830 EPlOGLG00000006001 EPlOGLG00000006142 EPlOGLG00000006210 EPlOGLG00000006697 EPlOGLG00000006885 EPlOGLG00000007140 EPlOGLG00000007186 EPlOGLG00000007217 EPlOGLG00000007236 EPlOGLG00000007281
EPlOGLG00000007410 EPlOGLG00000007417 EPlOGLG00000007459 EPlOGLG00000007525 EPlOGLG00000007564 EPlOGLG00000007614 EPlOGLG00000007616 EPlOGLG00000007694 EPlOGLG00000007813 EPlOGLG00000007845 EPlOGLG00000007919 EPlOGLG00000007944 EPlOGLG00000007946 EPlOGLG00000007953 EPlOGLG00000008074 EPlOGLG00000008085 EPlOGLG00000008096 EPlOGLG00000008105 EPlOGLG00000008150 EPlOGLG00000008176 EPlOGLG00000008247 EPlOGLG00000008416 EPlOGLG00000008457 EPlOGLG00000008643 EPlOGLG00000008646
EPlOGLG00000008811 EPlOGLG00000008982 EPlOGLG00000009046 EPlOGLG00000009119 EPlOGLG00000009242 EPlOGLG00000009293 EPlOGLG00000009356 EPlOGLG00000009479 EPlOGLG00000009513 EPlOGLG00000009584 EPlOGLG00000010141 EPlOGLG00000010273 EPlOGLG00000010279 EPlOGLG00000010284 EPlOGLG00000010300 EPlOGLG00000010327 EPlOGLG00000010492 EPlOGLG00000010498 EPlOGLG00000010665 EPlOGLG00000010735 EPlOGLG00000010877 EPlOGLG00000010920 EPlOGLG00000011213 EPlOGLG00000011231 EPlOGLG00000011233
EPlOGLG00000011276 EPlOGLG00000011331 EPlOGLG00000011340 EPlOGLG00000011398 EPlOGLG00000011414 EPlOGLG00000011417 EPlOGLG00000011460 EPlOGLG00000011484 EPlOGLG00000011627 EPlOGLG00000011772 EPlOGLG00000011812 EPlOGLG00000011941 EPlOGLG00000011948 EPlOGLG00000011952 EPlOGLG00000012001 EPlOGLG00000012002 EPlOGLG00000012026 EPlOGLG00000012031 EPlOGLG00000012071 EPlOGLG00000012092 EPlOGLG00000012196 EPlOGLG00000012353 EPlOGLG00000012424 EPlOGLG00000012481 EPlOGLG00000012487
EPlOGLG00000012628 EPlOGLG00000012652 EPlOGLG00000012681 EPlOGLG00000012831 EPlOGLG00000012893 EPlOGLG00000012935 EPlOGLG00000012971 EPlOGLG00000013133 EPlOGLG00000013187 EPlOGLG00000013217 EPlOGLG00000013234 EPlOGLG00000013263 EPlOGLG00000013296 EPlOGLG00000013311 EPlOGLG00000013369 EPlOGLG00000013423 EPlOGLG00000013446 EPlOGLG00000013610 EPlOGLG00000013635 EPlOGLG00000013654 EPlOGLG00000013733 EPlOGLG00000013741 EPlOGLG00000013911 EPlOGLG00000013972 EPlOGLG00000014030

Regulon: ORGLA09G0166700 targets
